Insulin signaling in adipocytes (diabetic condition)
Pan troglodytes pathway, WikiPathways WP3635
This pathway was inferred from Homo sapiens pathway WP3635.gpml (WP3635_r142105) with a 96.0% conversion rate.
Classified as: diabetes mellitus; insulin signaling pathway; fat cell

The paper describes insulin signaling in human adipocytes under normal and diabetic states using mathematical models based on experimental data. This model corresponds to insulin signaling under diabetic condition. Insulin signaling under normal condition is represented in WP3634.
The model has been converted to GPML using the PathSBML plugin from PathVisio, importing the model BIOMD0000000449 from the BioModels Database directly. The layout has been improved manually.


Genes and proteins (8): TBC1D4, SLC2A4, INSR, IRS1, AKT2, RPS6, RPS6KB1, MTOR

Metabolites: X, Xp

References:
- Brännmark C et al. (2013) Insulin signaling in type 2 diabetes: experimental and modeling analyses reveal mechanisms of insulin resistance in human adipocytes. J Biol Chem. PMID 23400783